Regulon: Do003946.1 targets
Species: Dichanthelium oligosanthes
Database: PlantRegMap
Method: promoter scan with the factor's binding motif, no further support

Genes with the motif in their promoter (296):
Do028142.1, Do008570.1, Do023372.1, Do014354.1, Do028027.1, Do016686.1, Do023976.1, Do028866.1, Do015115.1, Do021326.1, Do009098.1, Do026121.1, Do028583.1, Do027277.1, Do017223.1, Do026723.1, Do009845.1, Do026988.1, Do017428.1, Do023260.1, Do024757.1, Do015479.1, Do008740.1, Do023810.1, Do018750.1,
Do006423.1, Do020340.1, Do017996.1, Do017633.1, Do014780.1, Do014283.1, Do004499.1, Do007907.1, Do018193.1, Do020657.1, Do001394.1, Do005719.1, Do010995.1, Do028831.1, Do020779.1, Do026801.1, Do029261.1, Do013374.1, Do021862.1, Do028411.1, Do005531.1, Do024437.1, Do002613.1, Do024666.1, Do012049.1,
Do000953.1, Do014245.1, Do023662.1, Do013126.1, Do006778.1, Do008483.1, Do000983.1, Do003796.1, Do004164.1, Do025199.1, Do022702.1, Do007381.1, Do011120.1, Do012619.1, Do030058.1, Do003288.1, Do002306.1, Do011676.1, Do018792.1, Do013442.1, Do009303.1, Do003740.1, Do003661.1, Do000416.1, Do013141.1,
Do017577.1, Do020461.1, Do015935.1, Do001691.1, Do023541.1, Do020392.1, Do011105.1, Do004829.1, Do026746.1, Do027873.1, Do003252.1, Do007119.1, Do020103.1, Do023055.1, Do007031.1, Do001693.1, Do006454.1, Do000468.1, Do005835.1, Do012508.1, Do028170.1, Do023573.1, Do017789.1, Do028671.1, Do028175.1,
Do011763.1, Do013745.1, Do004229.1, Do006921.1, Do029410.1, Do022894.1, Do003294.1, Do021119.1, Do010583.1, Do004066.1, Do016764.1, Do015895.1, Do010463.1, Do005419.1, Do003605.1, Do019745.1, Do001853.1, Do021603.1, Do007762.1, Do002631.1, Do008544.1, Do008731.1, Do001993.1, Do025477.1, Do026272.1,
Do020522.1, Do019292.1, Do009821.1, Do014457.1, Do026145.1, Do029854.1, Do002710.1, Do025507.1, Do013789.1, Do016276.1, Do007533.1, Do024746.1, Do024125.1, Do000751.1, Do000152.1, Do020901.1, Do015159.1, Do008769.1, Do021355.1, Do027379.1, Do009946.1, Do018836.1, Do002582.1, Do012242.1, Do004337.1,
Do026642.1, Do023565.1, Do028188.1, Do009590.1, Do022221.1, Do000308.1, Do018200.1, Do000356.1, Do012044.1, Do027042.1, Do008276.1, Do029781.1, Do021700.1, Do024359.1, Do019815.1, Do003137.1, Do010114.1, Do007273.1, Do000032.1, Do010162.1, Do026275.1, Do002993.1, Do005320.1, Do004830.1, Do017770.1,
Do009563.1, Do001873.1, Do018039.1, Do029333.1, Do005904.1, Do028930.1, Do003677.1, Do012368.1, Do026259.1, Do023934.1, Do027724.1, Do019995.1, Do009780.1, Do018621.1, Do027138.1, Do027368.1, Do018581.1, Do019166.1, Do019675.1, Do001413.1, Do001466.1, Do017988.1, Do022840.1, Do021136.1, Do028134.1,
Do020218.1, Do029469.1, Do004329.1, Do028308.1, Do006378.1, Do023895.1, Do015596.1, Do017567.1, Do012432.1, Do026647.1, Do026929.1, Do021798.1, Do005941.1, Do005607.1, Do002195.1, Do007506.1, Do028834.1, Do014384.1, Do012966.1, Do025463.1, Do020081.1, Do029240.1, Do011424.1, Do022839.1, Do007393.1,
Do029712.1, Do002294.1, Do002262.1, Do001222.1, Do006504.1, Do029152.1, Do011380.1, Do012449.1, Do029882.1, Do004601.1, Do002907.1, Do029132.1, Do019514.1, Do020632.1, Do000986.1, Do009832.1, Do016274.1, Do001938.1, Do026714.1, Do029742.1, Do006123.1, Do002415.1, Do001687.1, Do030140.1, Do009984.1,
Do001375.1, Do011791.1, Do027643.1, Do014193.1, Do027473.1, Do003375.1, Do015906.1, Do016806.1, Do011393.1, Do003366.1, Do009041.1, Do008839.1, Do001512.1, Do016706.1, Do008400.1, Do008720.1, Do010364.1, Do012419.1, Do013426.1, Do018328.1, Do016396.1, Do009524.1, Do010712.1, Do015992.1, Do027682.1,
Do020033.1, Do009731.1, Do009712.1, Do018459.1, Do027210.1, Do005933.1, Do008242.1, Do026905.1, Do024209.1, Do022094.1, Do014188.1, Do022639.1, Do016756.1, Do015118.1, Do015536.1, Do016983.1, Do029596.1, Do017972.1, Do012157.1, Do010600.1, Do012892.1
